Organism: Chryseobacterium shigense. Proteins placed by automatic annotation (unreviewed entries).

Member: beta-ketoacyl-[acyl-carrier-protein] synthase III (EC 2.3.1.180). Genes: fabH (SAMN05421639_1011007, A0A1N7I104), fabH (HNP36_001684, A0A841N7F5)
  malonyl-[ACP] + acetyl-CoA + H(+) = 3-oxobutanoyl-[ACP] + CO2 + CoA [RHEA:12080]
Member: 3-oxoacyl-[acyl-carrier-protein] reductase (EC 1.1.1.100). Genes: SAMN05421639_103715 (A0A1N7IGH1), HNP36_002373 (A0A841N499)
  a (3R)-hydroxyacyl-[ACP] + NADP(+) = a 3-oxoacyl-[ACP] + NADPH + H(+) [RHEA:17397]
Member: beta-ketoacyl-[acyl-carrier-protein] synthase I (EC 2.3.1.41); beta-ketoacyl-[acyl-carrier-protein] synthase II (EC 2.3.1.179). Genes: SAMN05421639_103450 (A0A1N7IFE3), SAMN05421639_104612 (A0A1N7IV92), HNP36_002628 (A0A841N8Y9), HNP36_003678 (A0A841NH57)
  a fatty acyl-[ACP] + malonyl-[ACP] + H(+) = a 3-oxoacyl-[ACP] + holo-[ACP] + CO2 [RHEA:22836]
  (9Z)-hexadecenoyl-[ACP] + malonyl-[ACP] + H(+) = 3-oxo-(11Z)-octadecenoyl-[ACP] + holo-[ACP] + CO2 [RHEA:55040]
Other members. Genes: acpP (SAMN05421639_104611, A0A1N7IUX7), SAMN05421639_104699 (A0A1N7IX29), HNP36_003821 (A0A841NCH2), acpP (HNP36_003677, A0A841NMV8)

Pathway: fatty acid biosynthesis (lipid metabolism) in Chryseobacterium shigense.
